One subsystem of Pitalicum (Penicillium-GEMs), a genome-scale metabolic model of Penicillium italicum: 5 reactions and 4 genes.
The model file names no subsystems; reactions are grouped by the subsystem or pathway that their identifiers have in BiGG, VMH, KEGG or MetaCyc, so a group may be only a fragment of its pathway.

1. p-aminobenzoate:hexaprenyldiphosphate heaxaprenyltransferase
   ALL-TRANS-HEXAPRENYL-DIPHOSPHATE_CCO-CYTOSOL + 4-aminobenzoate -> diphosphate + 3-hexaprenyl-4-aminobenzoate  (CCO-CYTOSOL)
   Genes: KGO73180.1

2. 3-h3exaprenyl-4-aminobenzoate hydroxylase
   NADPH + oxygen + H+ + 3-hexaprenyl-4-aminobenzoate -> 3-hexaprenyl-4-amino-5-hydroxybenzoate + NADP+ + H2O  (CCO-CYTOSOL)
   Genes: KGO64168.1

3. no name RXN3O-54
   2-HEXAPRENYL-6-METHOXY-14-BENZOQUINOL_CCO-CYTOSOL + S-adenosyl-L-methionine -> 2-HEXAPRENYL-3-METHYL-6-METHOXY-14-BENZ_CCO-CYTOSOL + S-adenosyl-L-homocysteine  (CCO-CYTOSOL)
   Genes: unknown gene

4. no name ENZRXN-14642
   oxygen + NADPH + 2-HEXAPRENYL-3-METHYL-6-METHOXY-14-BENZ_CCO-CYTOSOL -> 2-HEXAPRENYL-3-METHYL-5-HYDROXY-6-METHOX_CCO-CYTOSOL + H2O + NADP+  (CCO-CYTOSOL)
   Genes: KGO66425.1

5. 3-demethylubiquinol-6 3-O-methyltransferase
   2-HEXAPRENYL-3-METHYL-5-HYDROXY-6-METHOX_CCO-CYTOSOL + S-adenosyl-L-methionine -> UBIQUINOL-30_CCO-CYTOSOL + S-adenosyl-L-homocysteine + H+  (CCO-CYTOSOL)
   Genes: KGO69656.1

Subsystem: ubiquinol-6 biosynthesis from 4-aminobenzoate (yeast)